5-phospho-alpha-D-ribose 1-diphosphate biosynthesis in Nocardia alba

Class: Metabolic intermediate biosynthesis. Proteins placed by automatic annotation (unreviewed entries).

Sub-pathway: 5-phospho-alpha-D-ribose 1-diphosphate from D-ribose 5-phosphate (route I)
Step 1 of 1: ribose-phosphate diphosphokinase (EC 2.7.6.1). Genes: prs (DFR71_0950, A0A4R1FXX2)
  D-ribose 5-phosphate + ATP = 5-phospho-alpha-D-ribose 1-diphosphate + AMP + H(+) [RHEA:15609]
